Organism: Rhizobium lentis. Proteins placed by automatic annotation (unreviewed entries).

Sub-pathway: protein N(6)-(lipoyl)lysine from octanoyl-[acyl-carrier-protein]
Step 1 of 2: lipoyl(octanoyl) transferase (EC 2.3.1.181). Genes: lipB (GGI59_005695, A0A7W8XJH2)
  octanoyl-[ACP] + L-lysyl-[protein] = N(6)-octanoyl-L-lysyl-[protein] + holo-[ACP] + H(+) [RHEA:17665]
Step 2 of 2: lipoyl synthase (EC 2.8.1.8). Genes: lipA (GGI59_002500, A0A7W8XFA1)
  [[Fe-S] cluster scaffold protein carrying a second [4Fe-4S](2+) cluster] + N(6)-octanoyl-L-lysyl-[protein] + 2 oxidized [2Fe-2S]-[ferredoxin] + 2 S-adenosyl-L-methionine + 4 H(+) = [[Fe-S] cluster scaffold protein] + N(6)-[(R)-dihydrolipoyl]-L-lysyl-[protein] + 4 Fe(3+) + 2 hydrogen sulfide + 2 5'-deoxyadenosine + 2 L-methionine + 2 reduced [2Fe-2S]-[ferredoxin] [RHEA:16585]

Pathway: protein lipoylation via endogenous pathway (protein modification) in Rhizobium lentis.
